AGORA2 Paeniclostridium sordellii SSCC42239: Cholesterol metabolism
Organism: Paeniclostridium sordellii SSCC42239
4 reactions and 5 genes.
Reactions are grouped by the subsystem they have in other AGORA2 strains.

1. Dimethylallyltranstransferase, EC 2.5.1.1
   Dimethylallyl diphosphate + Isopentenyl diphosphate → Geranyl diphosphate + Diphosphate  (cytoplasm)
   Genes: Paeniclostridium_sordellii_SSCC42239__.RAST.CDS.2279 and unknown genes

2. Geranyltranstransferase, EC 2.5.1.10
   Geranyl diphosphate + Isopentenyl diphosphate → Farnesyl diphosphate + Diphosphate  (cytoplasm)
   Genes: Paeniclostridium_sordellii_SSCC42239__.RAST.CDS.2279 and unknown genes

3. Farnesyltranstransferase, EC 2.5.1.29
   Farnesyl diphosphate + Isopentenyl diphosphate → 2-trans,6-trans,10-trans-geranylgeranyl diphosphate(3-) + Diphosphate  (cytoplasm)
   Genes: Paeniclostridium_sordellii_SSCC42239__.RAST.CDS.2895 or Paeniclostridium_sordellii_SSCC42239__.RAST.CDS.2801

4. Farnesyltranstransferase (Trans, Trans, Cis-Geranylgeranyl Diphosphate-Generating), EC 2.5.1.-
   Farnesyl diphosphate + Isopentenyl diphosphate → Diphosphate + trans,trans,cis-Geranylgeranyl diphosphate  (cytoplasm)
   Genes: Paeniclostridium_sordellii_SSCC42239__.RAST.CDS.2557 or Paeniclostridium_sordellii_SSCC42239__.RAST.CDS.2420

Genes: Paeniclostridium_sordellii_SSCC42239__.RAST.CDS.2279, Paeniclostridium_sordellii_SSCC42239__.RAST.CDS.2895, Paeniclostridium_sordellii_SSCC42239__.RAST.CDS.2801, Paeniclostridium_sordellii_SSCC42239__.RAST.CDS.2557, Paeniclostridium_sordellii_SSCC42239__.RAST.CDS.2420